Organism: Anaerococcus vaginalis ATCC 51170. Proteins placed by automatic annotation (unreviewed entries).

Sub-pathway: IMP from hypoxanthine
Step 1 of 1: hypoxanthine phosphoribosyltransferase (EC 2.4.2.8). Genes: hpt (HMPREF0078_0342, C7HSU1)
  IMP + diphosphate = hypoxanthine + 5-phospho-alpha-D-ribose 1-diphosphate [RHEA:17973]
  GMP + diphosphate = guanine + 5-phospho-alpha-D-ribose 1-diphosphate [RHEA:25424]

Pathway: IMP biosynthesis via salvage pathway (purine metabolism) in Anaerococcus vaginalis ATCC 51170.
